A KEGG organism pathway
Organism: Maribacter cobaltidurans (Prokaryotes > Bacteria > Bacteroidota > Maribacter)
Derived from the reference map by orthology, which does not show that the pathway is active here.

## Reactions
- Glycerone phosphate => D-Glyceraldehyde 3-phosphate. D-Glyceraldehyde 3-phosphate <=> Glycerone phosphate (R01015, EC 5.3.1.1). Catalysed by triosephosphate isomerase (TIM): CJ263_02730.
- myo-Inositol => D-Glucuronate. myo-Inositol + Oxygen <=> D-Glucuronate + H2O (R01184, EC 1.13.99.1). Catalysed by inositol oxygenase: CJ263_14555.
- 1-Keto-D-chiro-inositol <=> 2,4,6/3,5-Pentahydroxycyclohexanone (R09952, EC 5.3.99.11). Catalysed by 2-keto-myo-inositol isomerase: CJ263_16550.

Name of this pathway: Inositol phosphate metabolism - Maribacter cobaltidurans
KEGG pathway marb00562
Class: Metabolism > Carbohydrate metabolism
